Protein biosynthesis > ribosome biogenesis > large ribosomal subunit (LSU) > LSU proteome > component RPL8
Populus trichocarpa, MapMan bin assignment (PLAZA 5.0)

Identifier: 17.1.2.1.7
Parent bin: Protein biosynthesis > ribosome biogenesis > large ribosomal subunit (LSU) > LSU proteome

Genes assigned to this bin (3):
- LOC18099210 (60S ribosomal protein L8-3)
- LOC18109327 (60S ribosomal protein L8-1)
- LOC18109328 (60S ribosomal protein L8-1)
